Cell cycle organisation > mitosis and meiosis > chromosome segregation > kinetochore proteins
Sequoiadendron giganteum, MapMan bin assignment (PLAZA 5.0)

Identifier: 13.3.2.3
Parent bin: Cell cycle organisation > mitosis and meiosis > chromosome segregation
Child terms with annotated genes: Cell cycle organisation > mitosis and meiosis > chromosome segregation > kinetochore proteins > kinetochore assembly protein (CENP-C) (2); Cell cycle organisation > mitosis and meiosis > chromosome segregation > kinetochore proteins > NDC80 outer kinetochore complex (8); Cell cycle organisation > mitosis and meiosis > chromosome segregation > kinetochore proteins > center kinetochore protein (Mis12) (1)

Cell cycle organisation > mitosis and meiosis > chromosome segregation > kinetochore proteins > kinetochore assembly protein (CENP-C) (2):
SEGI_32006, SEGI_34595

Cell cycle organisation > mitosis and meiosis > chromosome segregation > kinetochore proteins > NDC80 outer kinetochore complex (8):
SEGI_24150, SEGI_36861, SEGI_32079, SEGI_29872, SEGI_40703, SEGI_25965, SEGI_09452, SEGI_11795

Cell cycle organisation > mitosis and meiosis > chromosome segregation > kinetochore proteins > center kinetochore protein (Mis12) (1):
SEGI_05525
